Cysteine and methionine metabolism - Athene cunicularia (burrowing owl)
KEGG pathway acun00270
Organism: Athene cunicularia (burrowing owl) (Eukaryotes > Animals > Birds > Strigiformes)
Derived from the reference map by orthology, which does not show that the pathway is active here.
Only part of this genome's gene assignments is listed here.
Class: Metabolism > Amino acid metabolism

[Methionine salvage pathway (module M00034, partly present)]
Step 1: L-Methionine => S-Adenosyl-L-methionine. Orthophosphate + Diphosphate + S-Adenosyl-L-methionine <=> ATP + L-Methionine + H2O (R00177, EC 2.5.1.6). Catalysed by S-adenosylmethionine synthetase: MAT1A (113483352), MAT2B (113485155), 113490744.
Step 2: S-Adenosyl-L-methionine => S-Adenosylmethioninamine. S-Adenosyl-L-methionine + H+ <=> S-Adenosylmethioninamine + CO2 (R00178, EC 4.1.1.50). Catalysed by S-adenosylmethionine decarboxylase: AMD1 (113478060).
Step 3: S-Adenosylmethioninamine => 5'-Methylthioadenosine. S-Adenosylmethioninamine + Putrescine <=> 5'-Methylthioadenosine + Spermidine (R01920, EC 2.5.1.16). Catalysed by spermidine synthase: SRM (113487932).
Step 4: 5'-Methylthioadenosine => 5-Methylthio-D-ribose. Reaction R01401.
Step 5: 5-Methylthio-D-ribose => S-Methyl-5-thio-D-ribose 1-phosphate. Reaction R04143.
  Alternative to steps 4-5: 5'-Methylthioadenosine => S-Methyl-5-thio-D-ribose 1-phosphate. 5'-Methylthioadenosine + Orthophosphate <=> Adenine + S-Methyl-5-thio-D-ribose 1-phosphate (R01402, EC 2.4.2.28). Catalysed by 5'-methylthioadenosine phosphorylase: MTAP (113490272); purine-nucleoside/S-methyl-5'-thioadenosine phosphorylase / adenosine deaminase: LACC1 (113484196).
Step 6: S-Methyl-5-thio-D-ribose 1-phosphate => S-Methyl-5-thio-D-ribulose 1-phosphate. Reaction R04420.
Step 7: S-Methyl-5-thio-D-ribulose 1-phosphate => 2,3-Diketo-5-methylthiopentyl-1-phosphate. S-Methyl-5-thio-D-ribulose 1-phosphate <=> 2,3-Diketo-5-methylthiopentyl-1-phosphate + H2O (R07392, EC 4.2.1.109). Catalysed by methylthioribulose-1-phosphate dehydratase: APIP (113481148).
Step 8: 2,3-Diketo-5-methylthiopentyl-1-phosphate => 2-Hydroxy-3-keto-5-methylthiopentenyl-1-phosphate. Reaction R07393.
Step 9: 2-Hydroxy-3-keto-5-methylthiopentenyl-1-phosphate => 1,2-Dihydroxy-5-(methylthio)pent-1-en-3-one. Reaction R07394.
  Alternative to steps 8-9: 2,3-Diketo-5-methylthiopentyl-1-phosphate => 1,2-Dihydroxy-5-(methylthio)pent-1-en-3-one. 2,3-Diketo-5-methylthiopentyl-1-phosphate + H2O <=> 1,2-Dihydroxy-5-(methylthio)pent-1-en-3-one + Orthophosphate (R07395, EC 3.1.3.77). Catalysed by enolase-phosphatase E1: ENOPH1 (113479711).
Step 10: 1,2-Dihydroxy-5-(methylthio)pent-1-en-3-one => 4-Methylthio-2-oxobutanoic acid. 1,2-Dihydroxy-5-(methylthio)pent-1-en-3-one + Oxygen <=> 4-Methylthio-2-oxobutanoic acid + Formate (R07364, EC 1.13.11.54). Catalysed by 1,2-dihydroxy-3-keto-5-methylthiopentene dioxygenase: ADI1 (113478549).
Step 11: 4-Methylthio-2-oxobutanoic acid => L-Methionine. 4-Methylthio-2-oxobutanoic acid + L-Glutamate <=> L-Methionine + 2-Oxoglutarate (R07396, EC 2.6.1.5). Catalysed by tyrosine aminotransferase: TAT (113484642).

[Methionine degradation (module M00035, partly present)]
Step 1: L-Methionine => S-Adenosyl-L-methionine. Reaction R00177 (MAT1A, MAT2B, 113490744), as in step 1 of module M00034.
Step 2: S-Adenosyl-L-methionine => S-Adenosyl-L-homocysteine. S-Adenosyl-L-methionine + DNA cytosine <=> S-Adenosyl-L-homocysteine + 5-Methylcytosine in DNA (R04858, EC 2.1.1.37). Catalysed by DNA (cytosine-5)-methyltransferase 1: DNMT1 (113490548).
Step 3: S-Adenosyl-L-homocysteine => L-Homocysteine. S-Adenosyl-L-homocysteine + H2O <=> Adenosine + L-Homocysteine (R00192, EC 3.13.2.1). Catalysed by adenosylhomocysteinase: AHCY (113487537), AHCYL1 (113488978), AHCYL2 (113491268).
Step 4: L-Serine + L-Homocysteine => L-Cystathionine. Reaction R01290.

[Further reactions]
  L-Cystathionine => L-Homocysteine. L-Cystathionine + H2O <=> L-Homocysteine + Ammonia + Pyruvate (R01286, EC 4.4.1.13). Catalysed by kynurenine---oxoglutarate transaminase / cysteine-S-conjugate beta-lyase / glutamine---phenylpyruvate transaminase: KYAT3 (113482894), KYAT1 (113486546).
  L-Homocysteine => L-Methionine. 5-Methyltetrahydrofolate + L-Homocysteine <=> Tetrahydrofolate + L-Methionine (R00946, EC 2.1.1.13). Catalysed by 5-methyltetrahydrofolate--homocysteine methyltransferase: MTR (113478198).
  L-Cystathionine <=> L-Cysteine. L-Cystathionine + H2O <=> L-Cysteine + Ammonia + 2-Oxobutanoate (R01001, EC 4.4.1.1). Catalysed by cystathionine gamma-lyase: CTH (113483150).
  S-Adenosylmethioninamine => 5'-Methylthioadenosine. S-Adenosylmethioninamine + Spermidine <=> 5'-Methylthioadenosine + Spermine (R02869, EC 2.5.1.22). Catalysed by spermine synthase: 113478646.
  1,2-Dihydroxy-5-(methylthio)pent-1-en-3-one => 3-(Methylthio)propanoate. 1,2-Dihydroxy-5-(methylthio)pent-1-en-3-one + Oxygen <=> 3-(Methylthio)propanoate + Formate + CO (R07363, EC 1.13.11.53). Catalysed by 1,2-dihydroxy-3-keto-5-methylthiopentene dioxygenase: ADI1.
  L-Homocysteine => L-Methionine. Betaine + L-Homocysteine <=> N,N-Dimethylglycine + L-Methionine (R02821, EC 2.1.1.5). Catalysed by betaine-homocysteine S-methyltransferase: 113489762.
  2-Oxobutanoate <=> (S)-2-Aminobutanoate. (S)-2-Aminobutanoate + 2-Oxoglutarate <=> 2-Oxobutanoate + L-Glutamate (R10991, EC 2.6.1.42). Catalysed by branched-chain amino acid aminotransferase: BCAT1 (113488900).
  (S)-2-Aminobutanoate => gamma-L-Glutamyl-L-2-aminobutyrate. ATP + L-Glutamate + (S)-2-Aminobutanoate <=> ADP + Orthophosphate + gamma-L-Glutamyl-L-2-aminobutyrate (R10993, EC 6.3.2.2). Catalysed by glutamate---cysteine ligase catalytic subunit: GCLC (113478403); glutamate---cysteine ligase regulatory subunit: GCLM (113482865).
  gamma-L-Glutamyl-L-2-aminobutyrate => Ophthalmate. ATP + gamma-L-Glutamyl-L-2-aminobutyrate + Glycine <=> ADP + Orthophosphate + Ophthalmate (R10994, EC 6.3.2.3). Catalysed by glutathione synthase: GSS (113487567).
  2-Oxobutanoate <=> (S)-2-Aminobutanoate. L-Alanine + 2-Oxobutanoate <=> Pyruvate + (S)-2-Aminobutanoate (R10992, EC 2.6.1.44). Catalysed by alanine-glyoxylate transaminase / (R)-3-amino-2-methylpropionate-pyruvate transaminase: AGXT2 (113489545).
  L-Cysteine <=> Pyruvate. L-Cysteine + H2O <=> Hydrogen sulfide + Pyruvate + Ammonia (R00782, EC 4.4.1.1, 4.4.1.13). Catalysed by kynurenine---oxoglutarate transaminase / cysteine-S-conjugate beta-lyase / glutamine---phenylpyruvate transaminase: KYAT3, KYAT1; cystathionine gamma-lyase: CTH.
  L-Cysteine => 3-Sulfino-L-alanine. L-Cysteine + Oxygen <=> 3-Sulfino-L-alanine (R00893, EC 1.13.11.20). Catalysed by cysteine dioxygenase: CDO1 (113489916).
  3-Sulfino-L-alanine => 3-Sulfinylpyruvate. 3-Sulfino-L-alanine + 2-Oxoglutarate <=> 3-Sulfinylpyruvate + L-Glutamate (R02619, EC 2.6.1.1). Catalysed by aspartate aminotransferase, cytoplasmic: GOT1 (113481762); aspartate aminotransferase, mitochondrial: 113484558.
  L-Cysteine <=> Mercaptopyruvate. L-Cysteine + 2-Oxoglutarate <=> Mercaptopyruvate + L-Glutamate (R00895, EC 2.6.1.3). Catalysed by cysteine transaminase: CISD1 (113481850).
  Mercaptopyruvate => 3-Mercaptolactate. 3-Mercaptolactate + NAD+ <=> Mercaptopyruvate + NADH + H+ (R03104, EC 1.1.1.27). Catalysed by L-lactate dehydrogenase: 113480994, LDHB (113489476).
  Mercaptopyruvate => Pyruvate. Mercaptopyruvate + Thioredoxin <=> Hydrogen sulfide + Pyruvate + Thioredoxin disulfide (R03105, EC 2.8.1.2). Catalysed by thiosulfate/3-mercaptopyruvate sulfurtransferase: MPST (113491209), TST (113491211).
  L-Cysteine <=> Mercaptopyruvate. L-Cysteine + 2-Oxoglutarate <=> Mercaptopyruvate + Glutamate (R00896, EC 2.6.1.1). Catalysed by aspartate aminotransferase, cytoplasmic: GOT1; aspartate aminotransferase, mitochondrial: 113484558.
  L-Cysteate <=> 3-Sulfopyruvate. L-Cysteate + 2-Oxoglutarate <=> 3-Sulfopyruvate + L-Glutamate (R02433, EC 2.6.1.1). Catalysed by aspartate aminotransferase, cytoplasmic: GOT1; aspartate aminotransferase, mitochondrial: 113484558.
  L-Cystine => Thiocysteine. L-Cystine + H2O <=> Pyruvate + Ammonia + Thiocysteine (R02408, EC 4.4.1.1, 4.4.1.13). Catalysed by kynurenine---oxoglutarate transaminase / cysteine-S-conjugate beta-lyase / glutamine---phenylpyruvate transaminase: KYAT3, KYAT1; cystathionine gamma-lyase: CTH.
  L-Serine => Dehydroalanine. L-Serine <=> Dehydroalanine + H2O (R00590, EC 4.3.1.17). Catalysed by L-serine/L-threonine ammonia-lyase: SDSL (113486156).
  O-Phospho-L-serine <=> 3-Phosphonooxypyruvate. O-Phospho-L-serine + 2-Oxoglutarate <=> 3-Phosphonooxypyruvate + L-Glutamate (R04173, EC 2.6.1.52). Catalysed by phosphoserine aminotransferase: PSAT1 (113490170).
  3-Phosphonooxypyruvate <=> 3-Phospho-D-glycerate. 3-Phospho-D-glycerate + NAD+ <=> 3-Phosphonooxypyruvate + NADH + H+ (R01513, EC 1.1.1.95). Catalysed by D-3-phosphoglycerate dehydrogenase / 2-oxoglutarate reductase: PHGDH (113482892).
  (2R)-3-Sulfolactate <=> 3-Sulfopyruvate. (2R)-3-Sulfolactate + NAD+ <=> 3-Sulfopyruvate + NADH + H+ (R07136, EC 1.1.1.37). Catalysed by malate dehydrogenase: MDH1 (113477723); malate dehydrogenase: MDH2 (113487190).
